Organism: Segniliparus rotundus DSM 44985, genome GCF_000092825.1 (Actinomycetota); 7 of 8 orthologous groups of one pathway present.

- UbiE, Ubiquinone/menaquinone biosynthesis C-methylase UbiE/MenG (COG2226): SROT_RS01550 (WP_013137249.1, 266 aa), SROT_RS06880 (WP_013138292.1, 325 aa), SROT_RS12350 (WP_013139359.1, 247 aa), SROT_RS13900 (WP_041407367.1, 230 aa)
- CypX, Cytochrome P450 (COG2124; EC 1.14.14.46): SROT_RS08310 (WP_013138574.1, 435 aa), SROT_RS09925 (WP_013138895.1, 469 aa), SROT_RS12310 (WP_013139353.1, 471 aa), SROT_RS13300 (WP_013139540.1, 489 aa)
- BioF, 7-keto-8-aminopelargonate synthetase (COG0156; EC 2.3.1.47): SROT_RS03560 (WP_013137642.1, 383 aa), SROT_RS12045 (WP_245535294.1, 417 aa)
- BioA, Adenosylmethionine-8-amino-7-oxononanoate aminotransferase (COG0161; EC 2.6.1.62): SROT_RS05660 (WP_041407715.1, 435 aa), SROT_RS07930 (WP_013138498.1, 443 aa), SROT_RS10095 (WP_013138930.1, 458 aa)
- BioD, Dethiobiotin synthetase (COG0132; EC 6.3.3.3): SROT_RS03565 (WP_013137643.1, 245 aa)
- BioB, Biotin synthase (COG0502; EC 2.8.1.6): SROT_RS03570 (WP_013137644.1, 341 aa)
- BirA2, Biotin-protein ligase (COG0340; EC 6.3.4.15): SROT_RS14940 (WP_013139854.1, 283 aa)
Not found in this genome: BioW (COG1424)

Pathway or system: Biotin biosynthesis.
